Glutathione biosynthesis in Fonsecaea monophora

Class: Sulfur metabolism. Proteins placed by automatic annotation (unreviewed entries).

Sub-pathway: glutathione from L-cysteine and L-glutamate
Step 1 of 2: glutamate--cysteine ligase (EC 6.3.2.2). Genes: AYO21_09875 (A0A177EVH1)
  L-cysteine + L-glutamate + ATP = gamma-L-glutamyl-L-cysteine + ADP + phosphate + H(+) [RHEA:13285]
Step 2 of 2: glutathione synthase (EC 6.3.2.3). Genes: AYO21_11237 (A0A177EU48)
  gamma-L-glutamyl-L-cysteine + glycine + ATP = glutathione + ADP + phosphate + H(+) [RHEA:13557]

Not placed at a step:
Other members. Genes: AYO21_11785 (A0A177EPY5), AYO21_03212 (A0A177FEP1)
